# Protein biosynthesis > ribosome biogenesis > small ribosomal subunit (SSU) > SSU proteome

Organism: Petunia axillaris
Source: MapMan bin assignment (PLAZA 5.0)

Protein biosynthesis > ribosome biogenesis > small ribosomal subunit (SSU) > SSU proteome > component RPSa (3):
Peaxi162Scf00643g00435, Peaxi162Scf01390g00026, Peaxi162Scf01026g00008

Protein biosynthesis > ribosome biogenesis > small ribosomal subunit (SSU) > SSU proteome > component RPS9 (3):
Peaxi162Scf00541g00629, Peaxi162Scf00026g03012, Peaxi162Scf00432g00043

Protein biosynthesis > ribosome biogenesis > small ribosomal subunit (SSU) > SSU proteome > component RPS10 (2):
Peaxi162Scf00071g00529 Peaxi162Scf00037g01127

Protein biosynthesis > ribosome biogenesis > small ribosomal subunit (SSU) > SSU proteome > component RPS11 (3):
Peaxi162Scf00116g00106 Peaxi162Scf00172g00092 Peaxi162Scf00355g00112

Protein biosynthesis > ribosome biogenesis > small ribosomal subunit (SSU) > SSU proteome > component RPS12 (2):
Peaxi162Scf00011g00818, Peaxi162Scf00835g00012

Protein biosynthesis > ribosome biogenesis > small ribosomal subunit (SSU) > SSU proteome > component RPS13 (3):
Peaxi162Scf00013g03227, Peaxi162Scf00238g00097, Peaxi162Scf01372g00049

Protein biosynthesis > ribosome biogenesis > small ribosomal subunit (SSU) > SSU proteome > component RPS14 (3):
Peaxi162Scf00069g00079, Peaxi162Scf00096g00714, Peaxi162Scf00146g00084

Protein biosynthesis > ribosome biogenesis > small ribosomal subunit (SSU) > SSU proteome > component RPS15 (4):
Peaxi162Scf00036g02018, Peaxi162Scf00578g00032, Peaxi162Scf00813g00119, Peaxi162Scf00906g00227

Protein biosynthesis > ribosome biogenesis > small ribosomal subunit (SSU) > SSU proteome > component RPS15a (5):
Peaxi162Scf00038g01321, Peaxi162Scf00066g00043, Peaxi162Scf00066g00423, Peaxi162Scf00335g01513, Peaxi162Scf00591g00053

Protein biosynthesis > ribosome biogenesis > small ribosomal subunit (SSU) > SSU proteome > component RPS16 (2):
Peaxi162Scf00393g00021, Peaxi162Scf00071g00918

Protein biosynthesis > ribosome biogenesis > small ribosomal subunit (SSU) > SSU proteome > component RPS17 (4):
Peaxi162Scf00125g00044, Peaxi162Scf00194g00065, Peaxi162Scf00519g00053, Peaxi162Scf00519g00054

Protein biosynthesis > ribosome biogenesis > small ribosomal subunit (SSU) > SSU proteome > component RPS2 (2):
Peaxi162Scf00505g00045, Peaxi162Scf00066g01127

Protein biosynthesis > ribosome biogenesis > small ribosomal subunit (SSU) > SSU proteome > component RPS18 (3):
Peaxi162Scf00012g00241, Peaxi162Scf00058g00175, Peaxi162Scf00583g00221

Protein biosynthesis > ribosome biogenesis > small ribosomal subunit (SSU) > SSU proteome > component RPS19 (3):
Peaxi162Scf00201g00128 Peaxi162Scf00525g00025 Peaxi162Scf00702g00059

Protein biosynthesis > ribosome biogenesis > small ribosomal subunit (SSU) > SSU proteome > component RPS20 (2):
Peaxi162Scf00220g00042 Peaxi162Scf00071g00829

Protein biosynthesis > ribosome biogenesis > small ribosomal subunit (SSU) > SSU proteome > component RPS21 (2):
Peaxi162Scf00498g00723, Peaxi162Scf00139g00714

Protein biosynthesis > ribosome biogenesis > small ribosomal subunit (SSU) > SSU proteome > component RPS23 (3):
Peaxi162Scf00005g04610, Peaxi162Scf00472g00414, Peaxi162Scf01604g00117

Protein biosynthesis > ribosome biogenesis > small ribosomal subunit (SSU) > SSU proteome > component RPS24 (3):
Peaxi162Scf01248g00212, Peaxi162Scf01248g00313, Peaxi162Scf00783g00018

Protein biosynthesis > ribosome biogenesis > small ribosomal subunit (SSU) > SSU proteome > component RPS25 (3):
Peaxi162Scf00003g01123, Peaxi162Scf00539g00411, Peaxi162Scf00684g00227

Protein biosynthesis > ribosome biogenesis > small ribosomal subunit (SSU) > SSU proteome > component RPS26 (8):
Peaxi162Scf00131g01512, Peaxi162Scf00329g00017, Peaxi162Scf00152g01633, Peaxi162Scf00071g00018, Peaxi162Scf00152g01620, Peaxi162Scf00390g00324, Peaxi162Scf00329g00117, Peaxi162Scf75488g00004

Protein biosynthesis > ribosome biogenesis > small ribosomal subunit (SSU) > SSU proteome > component RPS27 (3):
Peaxi162Scf00097g01217, Peaxi162Scf00842g00420, Peaxi162Scf00207g00234

Protein biosynthesis > ribosome biogenesis > small ribosomal subunit (SSU) > SSU proteome > component RPS3 (1):
Peaxi162Scf00240g00106

Protein biosynthesis > ribosome biogenesis > small ribosomal subunit (SSU) > SSU proteome > component RPS28 (2):
Peaxi162Scf00003g04711, Peaxi162Scf00249g00712

Protein biosynthesis > ribosome biogenesis > small ribosomal subunit (SSU) > SSU proteome > component RPS29 (1):
Peaxi162Scf00375g00615

Protein biosynthesis > ribosome biogenesis > small ribosomal subunit (SSU) > SSU proteome > component RPS30 (1):
Peaxi162Scf00071g00943

Protein biosynthesis > ribosome biogenesis > small ribosomal subunit (SSU) > SSU proteome > associated component RACK1 (3):
Peaxi162Scf00207g00023, Peaxi162Scf01127g00031, Peaxi162Scf00683g00230

Protein biosynthesis > ribosome biogenesis > small ribosomal subunit (SSU) > SSU proteome > component RPS3a (5):
Peaxi162Scf01064g00021, Peaxi162Scf00328g00820, Peaxi162Scf00520g00052, Peaxi162Scf00070g00087, Peaxi162Scf00171g01023

Protein biosynthesis > ribosome biogenesis > small ribosomal subunit (SSU) > SSU proteome > component RPS4 (4):
Peaxi162Scf00390g00828, Peaxi162Scf01860g00003, Peaxi162Scf00053g00258, Peaxi162Scf00333g00213

Protein biosynthesis > ribosome biogenesis > small ribosomal subunit (SSU) > SSU proteome > component RPS5 (4):
Peaxi162Scf00463g00128, Peaxi162Scf00078g00422, Peaxi162Scf01397g00001, Peaxi162Scf00003g04712

Protein biosynthesis > ribosome biogenesis > small ribosomal subunit (SSU) > SSU proteome > component RPS6 (3):
Peaxi162Scf00045g01456, Peaxi162Scf00213g01016, Peaxi162Scf00876g00018

Protein biosynthesis > ribosome biogenesis > small ribosomal subunit (SSU) > SSU proteome > component RPS7 (3):
Peaxi162Scf00015g00109, Peaxi162Scf00332g00004, Peaxi162Scf00634g00325

Protein biosynthesis > ribosome biogenesis > small ribosomal subunit (SSU) > SSU proteome > component RPS8 (3):
Peaxi162Scf00487g00110, Peaxi162Scf01133g00020, Peaxi162Scf00285g00930

Identifier: 17.1.3.1
Parent bin: Protein biosynthesis > ribosome biogenesis > small ribosomal subunit (SSU)
Child terms with annotated genes: Protein biosynthesis > ribosome biogenesis > small ribosomal subunit (SSU) > SSU proteome > component RPSa (3); Protein biosynthesis > ribosome biogenesis > small ribosomal subunit (SSU) > SSU proteome > component RPS9 (3); Protein biosynthesis > ribosome biogenesis > small ribosomal subunit (SSU) > SSU proteome > component RPS10 (2); Protein biosynthesis > ribosome biogenesis > small ribosomal subunit (SSU) > SSU proteome > component RPS11 (3); Protein biosynthesis > ribosome biogenesis > small ribosomal subunit (SSU) > SSU proteome > component RPS12 (2); Protein biosynthesis > ribosome biogenesis > small ribosomal subunit (SSU) > SSU proteome > component RPS13 (3); Protein biosynthesis > ribosome biogenesis > small ribosomal subunit (SSU) > SSU proteome > component RPS14 (3); Protein biosynthesis > ribosome biogenesis > small ribosomal subunit (SSU) > SSU proteome > component RPS15 (4); Protein biosynthesis > ribosome biogenesis > small ribosomal subunit (SSU) > SSU proteome > component RPS15a (5); Protein biosynthesis > ribosome biogenesis > small ribosomal subunit (SSU) > SSU proteome > component RPS16 (2); Protein biosynthesis > ribosome biogenesis > small ribosomal subunit (SSU) > SSU proteome > component RPS17 (4); Protein biosynthesis > ribosome biogenesis > small ribosomal subunit (SSU) > SSU proteome > component RPS2 (2); Protein biosynthesis > ribosome biogenesis > small ribosomal subunit (SSU) > SSU proteome > component RPS18 (3); Protein biosynthesis > ribosome biogenesis > small ribosomal subunit (SSU) > SSU proteome > component RPS19 (3); Protein biosynthesis > ribosome biogenesis > small ribosomal subunit (SSU) > SSU proteome > component RPS20 (2); Protein biosynthesis > ribosome biogenesis > small ribosomal subunit (SSU) > SSU proteome > component RPS21 (2); Protein biosynthesis > ribosome biogenesis > small ribosomal subunit (SSU) > SSU proteome > component RPS23 (3); Protein biosynthesis > ribosome biogenesis > small ribosomal subunit (SSU) > SSU proteome > component RPS24 (3); Protein biosynthesis > ribosome biogenesis > small ribosomal subunit (SSU) > SSU proteome > component RPS25 (3); Protein biosynthesis > ribosome biogenesis > small ribosomal subunit (SSU) > SSU proteome > component RPS26 (8); Protein biosynthesis > ribosome biogenesis > small ribosomal subunit (SSU) > SSU proteome > component RPS27 (3); Protein biosynthesis > ribosome biogenesis > small ribosomal subunit (SSU) > SSU proteome > component RPS3 (1); Protein biosynthesis > ribosome biogenesis > small ribosomal subunit (SSU) > SSU proteome > component RPS28 (2); Protein biosynthesis > ribosome biogenesis > small ribosomal subunit (SSU) > SSU proteome > component RPS29 (1); Protein biosynthesis > ribosome biogenesis > small ribosomal subunit (SSU) > SSU proteome > component RPS30 (1); Protein biosynthesis > ribosome biogenesis > small ribosomal subunit (SSU) > SSU proteome > associated component RACK1 (3); Protein biosynthesis > ribosome biogenesis > small ribosomal subunit (SSU) > SSU proteome > component RPS3a (5); Protein biosynthesis > ribosome biogenesis > small ribosomal subunit (SSU) > SSU proteome > component RPS4 (4); Protein biosynthesis > ribosome biogenesis > small ribosomal subunit (SSU) > SSU proteome > component RPS5 (4); Protein biosynthesis > ribosome biogenesis > small ribosomal subunit (SSU) > SSU proteome > component RPS6 (3); Protein biosynthesis > ribosome biogenesis > small ribosomal subunit (SSU) > SSU proteome > component RPS7 (3); Protein biosynthesis > ribosome biogenesis > small ribosomal subunit (SSU) > SSU proteome > component RPS8 (3)
